A KEGG organism pathway
Organism: Streptomyces nodosus (Prokaryotes > Bacteria > Actinomycetota > Streptomyces)
Derived from the reference map by orthology, which does not show that the pathway is active here.

## Reaction sequence 1 (genes listed for only part of it)
Step 1: Triacylglycerol => 1,2-Diacyl-sn-glycerol. Triacylglycerol + H2O <=> 1,2-Diacyl-sn-glycerol + Fatty acid (R02250, EC 3.1.1.3). Catalysed by triacylglycerol lipase: CP978_27010.
Step 2: 1,2-Diacyl-sn-glycerol => 1-Acylglycerol. 1,2-Diacyl-sn-glycerol + H2O <=> 1-Acylglycerol + Fatty acid (R02687, EC 3.1.1.3). Catalysed by triacylglycerol lipase: CP978_27010.
Step 3: 1-Acylglycerol => Glycerol. Reaction R01351. No gene is listed for this step.

## Further reactions
  1-Acyl-sn-glycerol 3-phosphate => Phosphatidate. Phosphatidate + CoA <=> 1-Acyl-sn-glycerol 3-phosphate + Acyl-CoA (R02241, EC 2.3.1.51). Catalysed by 1-acyl-sn-glycerol-3-phosphate acyltransferase: CP978_05815, CP978_07360, CP978_08330, CP978_10250.
  1,2-Diacyl-sn-glycerol => Triacylglycerol. Triacylglycerol + CoA <=> 1,2-Diacyl-sn-glycerol + Acyl-CoA (R02251, EC 2.3.1.20). Catalysed by wax synthase / diacylglycerol O-acyltransferase: CP978_05445.
  sn-Glycerol 3-phosphate => Glycerol. sn-Glycerol 3-phosphate + H2O <=> Glycerol + Orthophosphate (R00841, EC 3.1.3.21). Catalysed by glycerol-1-phosphatase: CP978_08465.
  Glycerol => sn-Glycerol 3-phosphate. ATP + Glycerol <=> ADP + sn-Glycerol 3-phosphate (R00847, EC 2.7.1.30). Catalysed by glycerol kinase: glpK (CP978_07885).
  Digalactosyl-diacylglycerol => 1,2-Diacyl-3-beta-D-galactosyl-sn-glycerol. Digalactosyl-diacylglycerol + H2O <=> 1,2-Diacyl-3-beta-D-galactosyl-sn-glycerol + D-Galactose (R04470, EC 3.2.1.22). Catalysed by alpha-galactosidase: CP978_02190, CP978_02210, CP978_29000.
  Glycerone => Glycerone phosphate. Phosphoenolpyruvate + Glycerone <=> Pyruvate + Glycerone phosphate (R01012, EC 2.7.1.121). Catalysed by phosphoenolpyruvate---glycerone phosphotransferase subunit DhaK: dhaK (CP978_31905); phosphoenolpyruvate---glycerone phosphotransferase subunit DhaL: dhaL (CP978_31900); phosphoenolpyruvate---glycerone phosphotransferase subunit DhaM: CP978_31895.
  D-Glyceraldehyde <=> D-Glycerate. D-Glyceraldehyde + NAD+ + H2O <=> D-Glycerate + NADH + H+ (R01752, EC 1.2.1.3). Catalysed by aldehyde dehydrogenase (NAD+): CP978_08130, CP978_18835, CP978_21090.
  D-Glycerate => 2-Phospho-D-glycerate. D-Glycerate + ATP <=> 2-Phospho-D-glycerate + ADP (R08572, EC 2.7.1.165). Catalysed by glycerate 2-kinase: CP978_27065.

## Compounds on the reference map, across all species
UDP-glucose; Acyl-CoA; sn-Glycerol 3-phosphate; D-Glucose 1-phosphate; Glycerone phosphate; Glycerol; Fatty acid; Acyl-[acyl-carrier protein]; Glycerone; 3-Phospho-D-glycerate; D-Glycerate; Phosphatidate; Triacylglycerol; D-Glyceraldehyde; 2-Phospho-D-glycerate; 1,2-Diacyl-sn-glycerol; 1-Acyl-sn-glycerol 3-phosphate; 3-Hydroxypropanal; 1-Acylglycerol; Acyl phosphate; Propane-1,3-diol; 1,2-Diacyl-3-beta-D-galactosyl-sn-glycerol; 3-D-Glucosyl-1,2-diacylglycerol; 2-Acyl-3-O-(beta-D-galactosyl)-sn-glycerol; 1,2-Diacyl-3-[3-(alpha-D-N-acetylneuraminyl)-beta-D-galactosyl]-sn-glycerol; 3-beta-D-Galactosyl-sn-glycerol; Digalactosyl-diacylglycerol; Acyl1-monogalactosyl-diacylglycerol; Diglucosyldiacylglycerol; Glycerophosphoglycoglycerolipid; Lipoteichoic acid; 1,2-Diacyl-3-alpha-D-glucosyl-sn-glycerol; alpha-Kojibiosyldiacylglycerol; UDP-6-sulfoquinovose; Sulfoquinovosyldiacylglycerol; Glycerophosphoglycoglycerolipid; Lipoteichoic acid; 1,2-Diacyl-3-O-[beta-D-galactosyl-(1->6)-beta-D-galactosyl]-sn-glycerol

Name of this pathway: Glycerolipid metabolism - Streptomyces nodosus
KEGG pathway snq00561
Class: Metabolism > Lipid metabolism

## Related pathways
  Glycolysis / Gluconeogenesis; Fatty acid degradation; Glycerophospholipid metabolism
